# Streptomycin biosynthesis - Pseudarthrobacter chlorophenolicus
KEGG pathway ach00521
Organism: Pseudarthrobacter chlorophenolicus (Prokaryotes > Bacteria > Actinomycetota > Pseudarthrobacter)
The steps and any description are KEGG's general ones. This genome's genes are matched to them by orthology.
Class: Metabolism > Biosynthesis of other secondary metabolites

[dTDP-L-Rha biosynthesis, Glc-1P => dTDP-L-Rha (module M00793, complete in this genome)]
1. D-Glucose 1-phosphate => dTDP-glucose. dTTP + D-Glucose 1-phosphate <=> Diphosphate + dTDP-glucose (R02328, EC 2.7.7.24). Catalysed by glucose-1-phosphate thymidylyltransferase: Achl_2410.
2. dTDP-glucose => dTDP-4-oxo-6-deoxy-D-glucose. dTDP-glucose <=> dTDP-4-oxo-6-deoxy-D-glucose + H2O (R06513, EC 4.2.1.46). Catalysed by dTDP-glucose 4,6-dehydratase: Achl_2411.
3. dTDP-4-oxo-6-deoxy-D-glucose <=> dTDP-4-dehydro-beta-L-rhamnose (R06514, EC 5.1.3.13). Catalysed by dTDP-4-dehydrorhamnose 3,5-epimerase/reductase: Achl_2412.
4. dTDP-4-dehydro-beta-L-rhamnose => dTDP-L-rhamnose. dTDP-L-rhamnose + NADP+ <=> dTDP-4-dehydro-beta-L-rhamnose + NADPH + H+ (R02777, EC 1.1.1.133). Catalysed by dTDP-4-dehydrorhamnose 3,5-epimerase/reductase: Achl_2412.

[Further reactions]
  D-Glucose 1-phosphate <=> D-Glucose 6-phosphate (R08639, EC 5.4.2.2). Catalysed by phosphoglucomutase: Achl_0267.
  D-Glucose 6-phosphate <=> 1D-myo-Inositol 3-phosphate (R07324, EC 5.5.1.4). Catalysed by myo-inositol-1-phosphate synthase: Achl_2614.
  1D-myo-Inositol 3-phosphate => myo-Inositol. 1D-myo-Inositol 3-phosphate + H2O <=> myo-Inositol + Orthophosphate (R01187, EC 3.1.3.25). Catalysed by myo-inositol-1(or 4)-monophosphatase: Achl_0929, Achl_1343.
  myo-Inositol => 2,4,6/3,5-Pentahydroxycyclohexanone. myo-Inositol + NAD+ <=> 2,4,6/3,5-Pentahydroxycyclohexanone + NADH + H+ (R01183, EC 1.1.1.18). Catalysed by myo-inositol 2-dehydrogenase / D-chiro-inositol 1-dehydrogenase: Achl_0120, Achl_0146, Achl_0257, Achl_0942.
  D-Glucose => D-Glucose 6-phosphate. ATP + D-Glucose <=> ADP + D-Glucose 6-phosphate (R00299, EC 2.7.1.2). Catalysed by glucokinase: Achl_1549, Achl_3392.

[Modules complete in this genome]
  dTDP-L-Rha biosynthesis, Glc-1P => dTDP-L-Rha (M00793)
